# Pbr019521.1 targets

Organism: Pyrus bretschneideri
Source: PlantRegMap
Method: promoter scan with the factor's binding motif, no further support

Genes with the motif in their promoter (397):
Pbr009277.2, Pbr038067.1, Pbr011589.1, Pbr042817.1, Pbr013614.1, Pbr017373.1, Pbr030287.1, Pbr004609.1, Pbr020306.1, Pbr024784.1, Pbr042250.1, Pbr019372.1, Pbr004227.1, Pbr037018.1, Pbr009169.1, Pbr009268.1, Pbr021603.1, Pbr040012.1, Pbr009627.1, Pbr030347.1, Pbr004891.1, Pbr001063.1, Pbr041494.1, Pbr000931.1, Pbr011475.1,
Pbr029898.1, Pbr039787.1, Pbr040772.1, Pbr016113.1, Pbr021889.1, Pbr018826.1, Pbr029358.1, Pbr025198.1, Pbr022213.1, Pbr028077.1, Pbr028474.1, Pbr008000.1, Pbr008256.1, Pbr035093.1, Pbr026623.1, Pbr009267.1, Pbr019663.1, Pbr015159.1, Pbr012526.1, Pbr013484.1, Pbr000625.1, Pbr035443.1, Pbr028588.1, Pbr000560.1, Pbr042866.1,
Pbr014545.1, Pbr004130.1, Pbr041948.1, Pbr003951.2, Pbr010850.1, Pbr001234.1, Pbr023452.1, Pbr010204.1, Pbr018853.1, Pbr004931.1, Pbr038211.1, Pbr038488.1, Pbr022500.1, Pbr020032.1, Pbr012460.1, Pbr008185.1, Pbr031955.1, Pbr001532.1, Pbr039350.1, Pbr038981.1, Pbr000919.1, Pbr005484.1, Pbr032008.1, Pbr017393.1, Pbr007818.5,
Pbr014801.1, Pbr008280.1, Pbr011697.1, Pbr002885.1, Pbr040956.1, Pbr037470.1, Pbr012773.1, Pbr039271.1, Pbr031882.2, Pbr018243.2, Pbr026235.1, Pbr003046.1, Pbr019687.1, Pbr028974.2, Pbr003194.1, Pbr016638.1, Pbr019542.1, Pbr024145.1, Pbr020364.1, Pbr042476.2, Pbr008275.1, Pbr022004.1, Pbr006561.1, Pbr000090.1, Pbr030206.1,
Pbr024944.1, Pbr030355.1, Pbr041437.1, Pbr024952.1, Pbr039098.1, Pbr010685.1, Pbr031073.1, Pbr025930.1, Pbr024506.1, Pbr040091.1, Pbr042735.1, Pbr013662.1, Pbr012603.1, Pbr022708.1, Pbr020034.1, Pbr007627.1, Pbr007692.1, Pbr030962.1, Pbr009671.1, Pbr035477.1, Pbr020215.1, Pbr014983.1, Pbr020229.1, Pbr009672.1, Pbr030882.2,
Pbr013098.1, Pbr008672.1, Pbr001213.1, Pbr007554.1, Pbr015392.1, Pbr016416.2, Pbr009224.1, Pbr015158.1, Pbr029529.1, Pbr018479.1, Pbr015025.1, Pbr014615.1, Pbr027939.1, Pbr002240.1, Pbr017573.1, Pbr017357.1, Pbr005770.1, Pbr041321.1, Pbr017330.1, Pbr010171.1, Pbr006273.1, Pbr029539.1, Pbr042783.1, Pbr018940.1, Pbr007342.1,
Pbr008710.1, Pbr008243.1, Pbr022498.1, Pbr021983.1, Pbr033123.2, Pbr015248.1, Pbr031885.1, Pbr025179.1, Pbr013470.1, Pbr019989.1, Pbr018495.1, Pbr006283.1, Pbr000795.1, Pbr018552.1, Pbr003197.1, Pbr037110.2, Pbr013198.1, Pbr030481.1, Pbr015576.1, Pbr021051.1, Pbr028277.1, Pbr006981.1, Pbr024482.1, Pbr018169.1, Pbr013030.1,
Pbr008762.1, Pbr010061.1, Pbr001186.1, Pbr002375.1, Pbr042682.1, Pbr038535.1, Pbr009587.1, Pbr009419.1, Pbr038558.1, Pbr024321.1, Pbr011733.1, Pbr001183.1, Pbr020376.1, Pbr017442.1, Pbr042915.1, Pbr011468.1, Pbr013766.1, Pbr008844.1, Pbr036681.1, Pbr025051.1, Pbr032780.1, Pbr020564.1, Pbr041480.1, Pbr024149.1, Pbr034733.1,
Pbr004462.1, Pbr031607.1, Pbr037869.1, Pbr016179.1, Pbr000857.1, Pbr016304.1, Pbr034005.1, Pbr016491.1, Pbr042669.1, Pbr030373.1, Pbr009372.1, Pbr041476.1, Pbr033143.1, Pbr028199.1, Pbr026527.1, Pbr038059.1, Pbr039301.1, Pbr014146.1, Pbr022473.1, Pbr036272.1, Pbr039420.1, Pbr017533.1, Pbr041714.1, Pbr010857.1, Pbr017166.1,
Pbr017586.1, Pbr000402.1, Pbr014147.1, Pbr014250.1, Pbr015749.1, Pbr011585.2, Pbr005827.1, Pbr015499.1, Pbr013124.1, Pbr031117.1, Pbr039417.1, Pbr020304.1, Pbr003514.2, Pbr017939.1, Pbr021025.1, Pbr032845.1, Pbr031783.1, Pbr009481.1, Pbr016450.1, Pbr028914.1, Pbr006383.1, Pbr036052.1, Pbr003324.1, Pbr027217.2, Pbr041168.1,
Pbr008910.2, Pbr019758.1, Pbr017778.1, Pbr011838.1, Pbr008627.1, Pbr027857.1, Pbr018679.1, Pbr028967.1, Pbr026741.1, Pbr015487.1, Pbr040679.1, Pbr001032.1, Pbr028231.1, Pbr000123.1, Pbr041918.1, Pbr005574.1, Pbr019340.1, Pbr036789.1, Pbr021707.1, Pbr032630.1, Pbr012265.1, Pbr002608.1, Pbr030152.2, Pbr033401.1, Pbr036144.1,
Pbr011363.1, Pbr034314.1, Pbr033729.1, Pbr017474.1, Pbr038055.1, Pbr013403.1, Pbr036866.1, Pbr012223.1, Pbr008534.1, Pbr001420.1, Pbr014941.1, Pbr033335.1, Pbr019493.1, Pbr015879.2, Pbr042022.1, Pbr032349.1, Pbr037886.1, Pbr017682.1, Pbr004893.1, Pbr016049.2, Pbr011398.1, Pbr000397.1, Pbr014578.1, Pbr033147.1, Pbr012951.1,
Pbr024135.1, Pbr042717.1, Pbr000911.1, Pbr027555.2, Pbr037898.1, Pbr003451.1, Pbr023004.1, Pbr026108.1, Pbr025437.1, Pbr009479.1, Pbr034826.1, Pbr042820.1, Pbr003977.1, Pbr042887.1, Pbr016624.1, Pbr018411.1, Pbr041397.1, Pbr014224.1, Pbr006782.1, Pbr021370.1, Pbr019667.1, Pbr015921.1, Pbr011347.1, Pbr017133.1, Pbr010788.1,
Pbr037480.1, Pbr030240.1, Pbr012595.3, Pbr013052.1, Pbr014500.1, Pbr016639.1, Pbr008439.1, Pbr033760.1, Pbr001574.1, Pbr019091.1, Pbr039201.1, Pbr041479.1, Pbr042130.1, Pbr025680.1, Pbr037125.1, Pbr012937.1, Pbr007330.1, Pbr008431.1, Pbr002667.1, Pbr030789.1, Pbr042767.1, Pbr005452.1, Pbr010628.1, Pbr014877.1, Pbr020847.1,
Pbr021029.1, Pbr017115.1, Pbr014348.1, Pbr014236.1, Pbr003611.1, Pbr008900.1, Pbr013680.1, Pbr021307.1, Pbr008278.1, Pbr005319.1, Pbr029372.1, Pbr003245.1, Pbr032939.1, Pbr032514.1, Pbr026719.1, Pbr013366.1, Pbr009933.1, Pbr037374.1, Pbr001320.1, Pbr021033.1, Pbr018680.2, Pbr008713.1, Pbr003581.1, Pbr021949.1, Pbr003176.1,
Pbr020608.1, Pbr042922.1, Pbr016999.1, Pbr013241.1, Pbr039010.1, Pbr009190.1, Pbr020607.1, Pbr015098.1, Pbr015556.1, Pbr022843.1, Pbr033541.1, Pbr028469.1, Pbr011551.1, Pbr011971.1, Pbr001067.1, Pbr035065.1, Pbr009370.1, Pbr002287.1, Pbr012238.1, Pbr019529.1, Pbr012247.1, Pbr024458.1
